A KEGG organism pathway
Organism: Pseudorhodoplanes sinuspersici (Prokaryotes > Bacteria > Alphaproteobacteria > Pseudorhodoplanes)
Genes are placed on KEGG's reference pathway by orthology. The organism may not use every step.

Reaction sequence 1
(1) Pimeloyl-[acyl-carrier protein] => 8-Amino-7-oxononanoate. Pimeloyl-[acyl-carrier protein] + L-Alanine <=> 8-Amino-7-oxononanoate + Acyl-carrier protein + CO2 (R10124, EC 2.3.1.47). Catalysed by 8-amino-7-oxononanoate synthase: CAK95_12815.
(2) New starting compound: Pimeloyl-CoA => 8-Amino-7-oxononanoate. Pimeloyl-CoA + L-Alanine <=> 8-Amino-7-oxononanoate + CoA + CO2 (R03210, EC 2.3.1.47). Catalysed by 8-amino-7-oxononanoate synthase: CAK95_12815.
(3) 8-Amino-7-oxononanoate => 7,8-Diaminononanoate. S-Adenosyl-L-methionine + 8-Amino-7-oxononanoate <=> S-Adenosyl-4-methylthio-2-oxobutanoate + 7,8-Diaminononanoate (R03231, EC 2.6.1.62). Catalysed by adenosylmethionine---8-amino-7-oxononanoate aminotransferase: CAK95_12805.
(4) 7,8-Diaminononanoate => Dethiobiotin. ATP + 7,8-Diaminononanoate + CO2 <=> ADP + Orthophosphate + Dethiobiotin (R03182, EC 6.3.3.3). Catalysed by dethiobiotin synthetase: CAK95_12810.
(5) Dethiobiotin => Biotin. Dethiobiotin + Sulfur donor + 2 S-Adenosyl-L-methionine + 2 e- + 2 H+ <=> Biotin + 2 L-Methionine + 2 5'-Deoxyadenosine (R01078, EC 2.8.1.6). Catalysed by biotin synthase: CAK95_12800.

Reaction sequence 2 (genes listed for only part of it)
(1) Malonyl-[acyl-carrier protein] => Malonyl-[acp] methyl ester. Reaction R09543. No gene is listed for this step.
(2) Malonyl-[acp] methyl ester => 3-Ketoglutaryl-[acp] methyl ester. Malonyl-[acp] methyl ester + Malonyl-[acyl-carrier protein] <=> 3-Ketoglutaryl-[acp] methyl ester + CO2 + Acyl-carrier protein (R10115, EC 2.3.1.179, 2.3.1.41). Catalysed by 3-oxoacyl-[acyl-carrier-protein] synthase I: CAK95_09095; 3-oxoacyl-[acyl-carrier-protein] synthase II: CAK95_20135, CAK95_20140, CAK95_25850.
(3) 3-Ketoglutaryl-[acp] methyl ester => 3-Hydroxyglutaryl-[acp] methyl ester. 3-Ketoglutaryl-[acp] methyl ester + NADPH + H+ <=> 3-Hydroxyglutaryl-[acp] methyl ester + NADP+ (R10116, EC 1.1.1.100). Catalysed by 3-oxoacyl-[acyl-carrier protein] reductase: CAK95_01565, CAK95_05190, CAK95_09925, CAK95_17065, CAK95_17930, CAK95_25860, CAK95_28230, CAK95_28320.
(4) 3-Hydroxyglutaryl-[acp] methyl ester => Enoylglutaryl-[acp] methyl ester. 3-Hydroxyglutaryl-[acp] methyl ester <=> Enoylglutaryl-[acp] methyl ester + H2O (R10117, EC 4.2.1.59). Catalysed by 3-hydroxyacyl-[acyl-carrier-protein] dehydratase: CAK95_20145, CAK95_22970.
(5) Enoylglutaryl-[acp] methyl ester => Glutaryl-[acp] methyl ester. Enoylglutaryl-[acp] methyl ester + NADPH + H+ <=> Glutaryl-[acp] methyl ester + NADP+ (R10118, EC 1.3.1.10). Catalysed by enoyl-[acyl-carrier protein] reductase I: CAK95_09105, CAK95_15865.
(6) Glutaryl-[acp] methyl ester => 3-Ketopimeloyl-[acp] methyl ester. Glutaryl-[acp] methyl ester + Malonyl-[acyl-carrier protein] <=> 3-Ketopimeloyl-[acp] methyl ester + CO2 + Acyl-carrier protein (R10119, EC 2.3.1.179, 2.3.1.41). Catalysed by 3-oxoacyl-[acyl-carrier-protein] synthase I: CAK95_09095; 3-oxoacyl-[acyl-carrier-protein] synthase II: CAK95_20135, CAK95_20140, CAK95_25850.
(7) 3-Ketopimeloyl-[acp] methyl ester => 3-Hydroxypimeloyl-[acp] methyl ester. 3-Ketopimeloyl-[acp] methyl ester + NADPH + H+ <=> 3-Hydroxypimeloyl-[acp] methyl ester + NADP+ (R10120, EC 1.1.1.100). Catalysed by 3-oxoacyl-[acyl-carrier protein] reductase: CAK95_01565, CAK95_05190, CAK95_09925, CAK95_17065, CAK95_17930, CAK95_25860, CAK95_28230, CAK95_28320.
(8) 3-Hydroxypimeloyl-[acp] methyl ester => Enoylpimeloyl-[acp] methyl ester. 3-Hydroxypimeloyl-[acp] methyl ester <=> Enoylpimeloyl-[acp] methyl ester + H2O (R10121, EC 4.2.1.59). Catalysed by 3-hydroxyacyl-[acyl-carrier-protein] dehydratase: CAK95_20145, CAK95_22970.
(9) Enoylpimeloyl-[acp] methyl ester => Pimeloyl-[acyl-carrier protein] methyl ester. Enoylpimeloyl-[acp] methyl ester + NADPH + H+ <=> Pimeloyl-[acyl-carrier protein] methyl ester + NADP+ (R10122, EC 1.3.1.10). Catalysed by enoyl-[acyl-carrier protein] reductase I: CAK95_09105, CAK95_15865.
(10) Pimeloyl-[acyl-carrier protein] methyl ester => Pimeloyl-[acyl-carrier protein]. Reaction R09725. No gene is listed for this step.

Further reactions
8-Amino-7-(carboxyamino)nonanoate => Dethiobiotin. 8-Amino-7-(carboxyamino)nonanoate + ATP <=> Dethiobiotin + ADP + Orthophosphate (R12934, EC 6.3.3.3). Catalysed by dethiobiotin synthetase: CAK95_12810.
Biotin => Biotinyl-5'-AMP. ATP + Biotin <=> Diphosphate + Biotinyl-5'-AMP (R01074, EC 6.3.4.15). Catalysed by BirA family transcriptional regulator, biotin operon repressor / biotin---[acetyl-CoA-carboxylase] ligase: CAK95_22865.
Biotinyl-5'-AMP => Holo-[carboxylase]. Biotinyl-5'-AMP + Apo-[carboxylase] <=> AMP + Holo-[carboxylase] (R05145, EC 6.3.4.15). Catalysed by BirA family transcriptional regulator, biotin operon repressor / biotin---[acetyl-CoA-carboxylase] ligase: CAK95_22865.

Other genes on the map
CAK95_05180: aspartyl/glutamyl-tRNA(Asn/Gln) amidotransferase subunit

Name of this pathway: Biotin metabolism - Pseudorhodoplanes sinuspersici
KEGG pathway psin00780
Class: Metabolism > Metabolism of cofactors and vitamins

Modules complete in this genome
Biotin biosynthesis, pimeloyl-ACP/CoA => biotin (M00123)
